Nephrogenesis
Canis familiaris pathway, WikiPathways WP5052
This pathway was inferred from Homo sapiens pathway WP5052.gpml (WP5052_r134598) with a 94.0% conversion rate.
Classified as: kidney disease; Notch signaling pathway; signaling pathway; CAKUT

This pathway describes the gene signaling pathways active in early nephrogenesis in human development. Mutations in essential genes can lead to development of CAKUT (congenital anomalies of the kidney and urinary tract).

Interactions (the order is not curated; it follows the arrows of the diagram):
1. Nephron progenitor cell (OSR1, FGF20, GREB1L, SIX2, BMP7) stimulates (RSPO1, RSPO3)
2. (RSPO1, RSPO3) stimulates Pretubular aggregate (FGF8, WNT4, LHX1)
3. Pretubular aggregate (FGF8, WNT4, LHX1) stimulates (JAG1, PAX2)
4. (JAG1, PAX2) stimulates NOTCH2 (PMID 17229764)
5. Stromal progenitor (FOXD1, TCF21, MEIS1, ALDH1A2) stimulates RSPO3
6. WNT9B stimulates Pretubular aggregate (FGF8, WNT4, LHX1)
7. WNT4 -| WNT3A (PMID 23520208)

Genes and proteins (19): OSR1, FGF20, GREB1L, SIX2, BMP7, FOXD1, TCF21, MEIS1, ALDH1A2, RSPO1, FGF8, JAG1, PAX2, RSPO3, WNT9B, WNT4, LHX1, WNT3A, NOTCH2

Diagram labels: 1. Induction of pretubular aggregate; From ureteric bud; 2. Primed nephron progenitor; 3. Epithelialized renal vesicle; 4. Comma-shaped stage
References:
- Vivante A et al. (2013) Renal hypodysplasia associates with a WNT4 variant that causes aberrant canonical WNT signaling. J Am Soc Nephrol. PMID 23520208
- Cheng HT et al. (2007) Notch2, but not Notch1, is required for proximal fate acquisition in the mammalian nephron. Development. PMID 17229764